Aflatoxin biosynthesis in Plasmodium knowlesi (strain H)
Subsystem of Path2Models BMID000000140464, a genome-scale metabolic model of Plasmodium knowlesi (strain H). It holds 1 reaction and 1 gene.
The model assigns no subsystems; reactions are grouped by the KEGG pathway of their KEGG reaction, so a group may be only a fragment of its pathway. Arrows are two-way because the pipeline did not curate directions.

1. Acetyl-CoA:carbon-dioxide ligase (ADP-forming) (MNXR358_i), EC 6.4.1.2
   H(+) + malonyl-CoA(5-) + ADP + phosphate ⇌ acetyl-CoA(4-) + ATP + bicarbonate  (intracellular)
   Genes: PKNH_1211400 [PKH_123560]